Protein translocation > chloroplast > thylakoid membrane SRP insertion system > SRP43-SRP54 transit complex > component cpSRP43
Capsicum annuum, MapMan bin assignment (PLAZA 5.0)

Identifier: 23.1.7.3.1
Parent bin: Protein translocation > chloroplast > thylakoid membrane SRP insertion system > SRP43-SRP54 transit complex

Genes assigned to this bin (1):
- CAN.G206.79
